Organism: Streptomyces actuosus. Proteins placed by automatic annotation (unreviewed entries).

Sub-pathway: pyridoxine 5'-phosphate from D-erythrose 4-phosphate
Step 3 of 5: phosphoserine transaminase (EC 2.6.1.52). Genes: serC (DMT42_17395, A0A2U9P2T1)
  O-phospho-L-serine + 2-oxoglutarate = 3-phosphooxypyruvate + L-glutamate [RHEA:14329]
  4-(phosphooxy)-L-threonine + 2-oxoglutarate = (R)-3-hydroxy-2-oxo-4-phosphooxybutanoate + L-glutamate [RHEA:16573]

Pathway: pyridoxine 5'-phosphate biosynthesis (cofactor biosynthesis) in Streptomyces actuosus.
